Glutathione biosynthesis in Botrytis galanthina

Class: Sulfur metabolism. Proteins placed by automatic annotation (unreviewed entries).

Sub-pathway: glutathione from L-cysteine and L-glutamate
Step 1 of 2: glutamate--cysteine ligase (EC 6.3.2.2). Genes: BGAL_0251g00090 (A0A4S8QTE4)
  L-cysteine + L-glutamate + ATP = gamma-L-glutamyl-L-cysteine + ADP + phosphate + H(+) [RHEA:13285]
Step 2 of 2: glutathione synthase (EC 6.3.2.3). Genes: BGAL_0014g00450 (A0A4S8REV6)
  gamma-L-glutamyl-L-cysteine + glycine + ATP = glutathione + ADP + phosphate + H(+) [RHEA:13557]

Not placed at a step:
Other members. Genes: BGAL_0032g00080 (A0A4S8R931)
